Pathway: Methane metabolism - Bacillus paralicheniformis
KEGG pathway blh00680
Organism: Bacillus paralicheniformis (Prokaryotes > Bacteria > Bacilli > Bacillus)
Projected from a reference pathway through KEGG orthologs, so not all of it need apply to this organism.
Class: Metabolism > Energy metabolism

Methane is metabolized principally by methanotrophs and methanogens in the global carbon cycle. Methanotrophs consume methane as the only source of carbon, while methanogens produce methane as a metabolic byproduct. Methylotrophs, which are microorganisms that can obtain energy for growth by oxidizing one-carbon compounds, such as methanol and methane, are situated between methanotrophs and methanogens. Methanogens can obtain energy for growth by converting a limited number of substrates to methane under anaerobic conditions. Three types of methanogenic pathways are known: CO2 to methane, methanol to methane, and acetate to methane. Methanogens use 2-mercaptoethanesulfonate (CoM; coenzyme M) as the terminal methyl carrier in methanogenesis and have four enzymes for CoM biosynthesis. Coenzyme B-Coenzyme M heterodisulfide reductase (Hdr), requiring for the final reaction steps of methanogenic pathway, is divided into two types: cytoplasmic HdrABC in most methanogens and membrane-bound HdrED in Methanosarcina species. In methanotrophs and methyltrophs methane is oxidized to form formaldehyde, which is at the diverging point for further oxidation to CO2 for energy source and assimilation for biosynthesis. There are three pathways that convert formaldehyde to C2 or C3 compounds: serine pathway, ribulose monophosphate pathway, and xylulose monophosphate pathway. The first two pathways are found in prokaryotes and the third is found in yeast. As a special case of methylotrophs, various amines can be used as carbon sources in trimethylamine metabolism.

Formaldehyde assimilation, ribulose monophosphate pathway (module M00345, complete in this genome):
1) D-Ribulose 5-phosphate + Formaldehyde <=> D-arabino-Hex-3-ulose 6-phosphate (R05338, EC 4.1.2.43). Catalysed by 3-hexulose-6-phosphate synthase: hxlA (BaLi_c29000).
2) D-arabino-Hex-3-ulose 6-phosphate <=> D-Fructose 6-phosphate (R05339, EC 5.3.1.27). Catalysed by 6-phospho-3-hexuloisomerase: hxlB (BaLi_c28990).
3) D-Fructose 6-phosphate => D-Fructose 1,6-bisphosphate. ATP + D-Fructose 6-phosphate <=> ADP + D-Fructose 1,6-bisphosphate (R00756, EC 2.7.1.11). Catalysed by 6-phosphofructokinase 1: pfkA (BaLi_c31490).
4) D-Fructose 1,6-bisphosphate <=> D-Glyceraldehyde 3-phosphate. D-Fructose 1,6-bisphosphate <=> Glycerone phosphate + D-Glyceraldehyde 3-phosphate (R01068, EC 4.1.2.13). Catalysed by fructose-bisphosphate aldolase, class II: fbaA (BaLi_c39760).

Serine biosynthesis, glycerate-3P => serine (module M00020, complete in this genome):
1) 3-Phospho-D-glycerate => 3-Phosphonooxypyruvate. 3-Phospho-D-glycerate + NAD+ <=> 3-Phosphonooxypyruvate + NADH + H+ (R01513, EC 1.1.1.95). Catalysed by D-3-phosphoglycerate dehydrogenase / 2-oxoglutarate reductase: serA (BaLi_c25330).
2) 3-Phosphonooxypyruvate => O-Phospho-L-serine. O-Phospho-L-serine + 2-Oxoglutarate <=> 3-Phosphonooxypyruvate + L-Glutamate (R04173, EC 2.6.1.52). Catalysed by phosphoserine aminotransferase: serC (BaLi_c12040).
3) O-Phospho-L-serine => L-Serine. O-Phospho-L-serine + H2O <=> L-Serine + Orthophosphate (R00582, EC 3.1.3.3). Catalysed by phosphoserine phosphatase: ysaA (BaLi_c31230).

Further reactions:
Glycine => L-Serine. 5,10-Methylenetetrahydrofolate + Glycine + H2O <=> Tetrahydrofolate + L-Serine (R00945, EC 2.1.2.1). Catalysed by glycine hydroxymethyltransferase: glyA (BaLi_c39500).
2-Phospho-D-glycerate <=> Phosphoenolpyruvate. 2-Phospho-D-glycerate <=> Phosphoenolpyruvate + H2O (R00658, EC 4.2.1.11). Catalysed by enolase 1/2/3: eno (BaLi_c36680).
Oxaloacetate => (S)-Malate. (S)-Malate + NAD+ <=> Oxaloacetate + NADH + H+ (R00342, EC 1.1.1.37). Catalysed by malate dehydrogenase: mdh (BaLi_c31410).
Acetate <=> Acetyl phosphate. ATP + Acetate <=> ADP + Acetyl phosphate (R00315, EC 2.7.2.1). Catalysed by acetate kinase: ackA (BaLi_c31670).
Acetyl phosphate <=> Acetyl-CoA. Acetyl-CoA + Orthophosphate <=> CoA + Acetyl phosphate (R00230, EC 2.3.1.8). Catalysed by phosphate acetyltransferase: pta (BaLi_c40110).
Acetate <=> Acetyl-CoA. ATP + Acetate + CoA <=> AMP + Diphosphate + Acetyl-CoA (R00235, EC 6.2.1.1). Catalysed by acetyl-CoA synthetase: acsA1 (BaLi_c22090), ytcI (BaLi_c31760), acsA2 (BaLi_c31890).
Phosphoenolpyruvate => (2R)-O-Phospho-3-sulfolactate. (2R)-O-Phospho-3-sulfolactate <=> Sulfite + Phosphoenolpyruvate (R07476, EC 4.4.1.19). Catalysed by phosphosulfolactate synthase: yitD (BaLi_c22300).
(2R)-3-Sulfolactate => 3-Sulfopyruvate. (2R)-3-Sulfolactate + NAD+ <=> 3-Sulfopyruvate + NADH + H+ (R07136, EC 1.1.1.37). Catalysed by malate dehydrogenase: mdh.
D-Fructose 1,6-bisphosphate => D-Fructose 6-phosphate. D-Fructose 1,6-bisphosphate + H2O <=> D-Fructose 6-phosphate + Orthophosphate (R00762, EC 3.1.3.11). Catalysed by fructose-1,6-bisphosphatase II: glpX (BaLi_c39730); fructose-1,6-bisphosphatase III: fbp (BaLi_c42920).
L-Serine => 5,10-Methylenetetrahydromethanopterin. L-Serine + 5,6,7,8-Tetrahydromethanopterin <=> 5,10-Methylenetetrahydromethanopterin + Glycine + H2O (R09099, EC 2.1.2.1). Catalysed by glycine hydroxymethyltransferase: glyA.
2-Phospho-D-glycerate <=> 3-Phospho-D-glycerate (R01518, EC 5.4.2.12). Catalysed by 2,3-bisphosphoglycerate-independent phosphoglycerate mutase: pgm (BaLi_c36690).
Formate => CO2. Formate + NAD+ <=> H+ + CO2 + NADH (R00519, EC 1.17.1.9). Catalysed by formate dehydrogenase major subunit: yjgC (BaLi_c23000), yrhE (BaLi_c28510).
S-(Hydroxymethyl)glutathione => S-Formylglutathione. S-(Hydroxymethyl)glutathione + NAD+ <=> S-Formylglutathione + NADH + H+ (R06983, EC 1.1.1.284). Catalysed by S-(hydroxymethyl)glutathione dehydrogenase / alcohol dehydrogenase: adhB (BaLi_c38430).

Modules complete in this genome:
Serine biosynthesis, glycerate-3P => serine (M00020)
Formaldehyde assimilation, ribulose monophosphate pathway (M00345)
